L-ascorbate biosynthesis VII (plants, D-galacturonate pathway)

Organism: Humulus lupulus
Source: HopCyc enzyme list, placed on PMN pathways by enzyme name (computationally predicted pathway/genome database)

Reaction steps:
1. D-galactopyranuronate <=> aldehydo-D-galacturonate (RXN-14753; spontaneous)
2. aldehydo-D-galacturonate + NADPH + H+ => L-galactonate + NADP+ (EC 1.1.1.365; RXN-11151)
   enzyme: D-galacturonate reductase, encoded by 000995F.G30
3. L-galactonate + H+ <=> L-galactono-1,4-lactone + H2O (EC 3.1.1; RXN-11152; location: cytosol, periplasm (sensu Gram-negative Bacteria))
   no enzyme is linked to this step in the database
4. 2 oxidized c-type cytochrome + L-galactono-1,4-lactone => L-ascorbate + 2 reduced c-type cytochrome + 3 H+ (EC 1.3.2.3; GALACTONOLACTONE-DEHYDROGENASE-RXN)
   enzyme: L-galactono-1,4-lactone dehydrogenase, encoded by 002933F.G3, 002155F.G3

Genes (3): 000995F.G30, 002933F.G3, 002155F.G3

Identifier: PWY-8143
Pathway class: Ascorbate Biosynthesis
Expected taxonomic range: Viridiplantae
References: PMID 18460785, 9620799, 12954627, 14976233, 14466265, 13363799, 10517845, 12524550, 20691085, 21984649

Summary (from the reference record of this pathway):
General Background L-ascorbate (ascorbic acid, vitamin C) is a reducing agent and antioxidant biosynthesized by plants, eukaryotic algae, some bacteria and many, but not all vertebrates.L-ascorbate is an essential vitamin in the diet of humans, non-human primates and certain other vertebrates that cannot biosynthesize it. These species rely on mechanisms for efficient uptake and recycling of this vitamin (see pathway ascorbate recycling (cytosolic)). A deficiency of vitamin C leads to the disorder scurvy. L-ascorbate is used in the pharmaceutical industry for the production of vitamin supplements, cosmetics and therapeutic preparations. It is also used in the food, beverage and animal feed industries. Reviewed in [PMID 16516325, 17222174]. In photosynthesizing plants and eukaryotic algae L-ascorbate has roles in metabolism, electron transport, the cell cycle and responses to pathogens and abiotic stress. When coupled with its redox system, the ascorbate/glutathione cycle, L-ascorbate can effectively regulate cellular hydrogen peroxide levels (see pathway ascorbate glutathione cycle) [PMID 18460785]. Interestingly, Cyanobacteriota do not possess any of the known enzymes for ascorbate biosynthesis, and minimize photo-oxidative stress using alternative mechanisms, such as peroxiredoxins, catalases and glutathione peroxidases, suggesting that the use of ascorbate evolved after the endosymbiotic acquisition of a cyanobacterial ancestor by a non-photosynthetic eukaryote [PMID 23109712, 25768426]. Ascorbate Biosynthesis in Plants Four different pathways for the biosynthesis of L-ascorbate have been described in plants. • The first plant pathway was suggested in 1998 by Wheeler et al [PMID 9620799]. The pathway starts from GDP-α-D-mannose and proceeds via the key intermediates L-galactopyranose and L-galactono-1,4-lactone (see L-ascorbate biosynthesis I (L-galactose pathway)). • A second pathway, known as the L-gulose pathway, also starts with GDP-α-D-mannose. However, that pathway proceeds via the key intermediates L-gulopyranose and L-gulono-1,4-lactone [PMID 12954627] (see L-ascorbate biosynthesis II (plants, L-gulose pathway)). • A third pathway was described from Fragaria x ananassa (strawberry). In that pathway L-ascorbate is formed from L-galactono-1,4-lactone, as in the first pathway. However, the pathway starts from D-galacturonate, and proceeds via L-galactonate [PMID 13363799, 12524550]. Tracer and feeding studies have also shown conversion of 6-O-methyl-β-D-galacturonate to L-ascorbate. (see L-ascorbate biosynthesis VII (plants, D-galacturonate pathway)). • A fourth pathway suggested that myo-inositol can also be channeled towards the production of L-ascorbate via EC 1.13.99.1, based on the effect of overexpressing the AT4G26260 gene. According to that proposal, D-glucuronate is reduced to L-gulonate, which is converted to L-ascorbate via L-gulono-1,4-lactone [PMID 14976233] (see L-ascorbate biosynthesis VI (plants, myo-inositol pathway)). About This Pathway Back in 1953 Isherwood et al described conversion of 6-O-methyl-β-D-galacturonate to L-ascorbate in Arabidopsis thaliana [PMID 13036892, 13126085]. Radiotracer [PMID 14466265] and biochemical evidence [PMID 13363799] suggested the enzymatic reduction of derivatives of D-galacturonate to L-galactonate by plant extracts. A 1999 study that looked at the biosynthesis of L-ascorbate in Arabidopsis thaliana by incubation with a range of potential biosynthetic precursors, analogs, and inhibitors confirmed that administration of 6-O-methyl-β-D-galacturonate to cultured cells substantially increases their L-ascorbate content [PMID 10517845]. Additional evidence for the existence of this pathway came with the demonstration that overexpression of EC 1.1.1.365, from Fragaria x ananassa (strawberry) in Arabidopsis thaliana plants results in increased levels of L-ascorbate [PMID 12524550]. This pathway utilizes sugars provided by the breakdown of cell walls to form L-ascorbate. The degradation of pectin releases 6-O-methyl-β-D-galacturonate, which is converted into D-galacturonate by methyl esterase. This is supported by the observation that the high L-ascorbate content found in tomato introgression lines IL124 compared with the parental M82 seems to be due to a higher expression of a pectinesterase and two polygalacturonases [PMID 20691085]. This pathway seems to be active mainly during fruit ripening in some species. In tomato, L-ascorbate synthesis in immature green fruit is enhanced only by the supply of L-galactose, whereas in red ripened fruits by feeding with either L-galactose and D-galacturonate [PMID 21984649].
